Organism: Oropetium thomaeum
Source: MapMan bin assignment (PLAZA 5.0)

Component (1):
Ot_Chr2_g05524

Component (1):
Ot_Chr2_gn33093

MapMan bin: Lipid metabolism > glycerolipid biosynthesis > phosphatidylethanolamine > mitochondrial phosphatidylserine decarboxylation pathway > phosphatidylserine-transfer-dependent route > UPS2-Mdm35 phospholipid transfer complex
Identifier: 5.2.4.3.1.1
Parent bin: Lipid metabolism > glycerolipid biosynthesis > phosphatidylethanolamine > mitochondrial phosphatidylserine decarboxylation pathway > phosphatidylserine-transfer-dependent route
Child terms with annotated genes: Lipid metabolism > glycerolipid biosynthesis > phosphatidylethanolamine > mitochondrial phosphatidylserine decarboxylation pathway > phosphatidylserine-transfer-dependent route > UPS2-Mdm35 phospholipid transfer complex > component UPS2 (1); Lipid metabolism > glycerolipid biosynthesis > phosphatidylethanolamine > mitochondrial phosphatidylserine decarboxylation pathway > phosphatidylserine-transfer-dependent route > UPS2-Mdm35 phospholipid transfer complex > component Mdm35 (1)
